MapMan bin: Coenzyme metabolism > thiamine pyrophosphate biosynthesis > hydroxymethylpyrimidine diphosphate biosynthesis > bifunctional hydroxymethylpyrimidine kinase and thiamine-phosphate diphosphorylase (Th1)
Species: Avicennia marina
Database: MapMan bin assignment (PLAZA 5.0)
Identifier: 7.2.1.2
Parent bin: Coenzyme metabolism > thiamine pyrophosphate biosynthesis > hydroxymethylpyrimidine diphosphate biosynthesis

Genes assigned to this bin (1):
- MSTRG.20308
